Riboflavin metabolism - Parageobacillus toebii NBRC 107807
KEGG pathway ptb00740
Organism: Parageobacillus toebii NBRC 107807 (Prokaryotes > Bacteria > Bacilli > Parageobacillus)
Derived from the reference map by orthology, which does not show that the pathway is active here.
Class: Metabolism > Metabolism of cofactors and vitamins

[Riboflavin biosynthesis, plants and bacteria, GTP => riboflavin/FMN/FAD (module M00125, complete in this genome)]
(1) GTP => 2,5-Diamino-6-(5-phospho-D-ribosylamino)pyrimidin-4(3H)-one. GTP + 4 H2O <=> Formate + 2,5-Diamino-6-(5-phospho-D-ribosylamino)pyrimidin-4(3H)-one + 2 Orthophosphate (R00425, EC 3.5.4.25). Catalysed by 3,4-dihydroxy 2-butanone 4-phosphate synthase / GTP cyclohydrolase II: DER53_16010.
(2) 2,5-Diamino-6-(5-phospho-D-ribosylamino)pyrimidin-4(3H)-one => 5-Amino-6-(5'-phosphoribosylamino)uracil. 2,5-Diamino-6-(5-phospho-D-ribosylamino)pyrimidin-4(3H)-one + H2O <=> 5-Amino-6-(5'-phosphoribosylamino)uracil + Ammonia (R03459, EC 3.5.4.26). Catalysed by diaminohydroxyphosphoribosylaminopyrimidine deaminase / 5-amino-6-(5-phosphoribosylamino)uracil reductase: ribD (DER53_16020).
(3) 5-Amino-6-(5'-phosphoribosylamino)uracil => 5-Amino-6-(5'-phospho-D-ribitylamino)uracil. 5-Amino-6-(5'-phospho-D-ribitylamino)uracil + NADP+ <=> 5-Amino-6-(5'-phosphoribosylamino)uracil + NADPH + H+ (R03458, EC 1.1.1.193). Catalysed by diaminohydroxyphosphoribosylaminopyrimidine deaminase / 5-amino-6-(5-phosphoribosylamino)uracil reductase: ribD.
(4) 5-Amino-6-(5'-phospho-D-ribitylamino)uracil => 5-Amino-6-(1-D-ribitylamino)uracil. 5-Amino-6-(5'-phospho-D-ribitylamino)uracil + H2O <=> 5-Amino-6-(1-D-ribitylamino)uracil + Orthophosphate (R07280, EC 3.1.3.104). Catalysed by 5-amino-6-(5-phospho-D-ribitylamino)uracil phosphatase: DER53_08205.
(5) New starting compound: D-Ribulose 5-phosphate => L-3,4-Dihydroxybutan-2-one 4-phosphate. D-Ribulose 5-phosphate <=> L-3,4-Dihydroxybutan-2-one 4-phosphate + Formate (R07281, EC 4.1.99.12). Catalysed by 3,4-dihydroxy 2-butanone 4-phosphate synthase / GTP cyclohydrolase II: DER53_16010.
(6) 5-Amino-6-(1-D-ribitylamino)uracil + L-3,4-Dihydroxybutan-2-one 4-phosphate => 6,7-Dimethyl-8-(D-ribityl)lumazine. 5-Amino-6-(1-D-ribitylamino)uracil + L-3,4-Dihydroxybutan-2-one 4-phosphate <=> 6,7-Dimethyl-8-(D-ribityl)lumazine + 2 H2O + Orthophosphate (R04457, EC 2.5.1.78). Catalysed by 6,7-dimethyl-8-ribityllumazine synthase: DER53_16005.
(7) 6,7-Dimethyl-8-(D-ribityl)lumazine => Riboflavin. 2 6,7-Dimethyl-8-(D-ribityl)lumazine <=> Riboflavin + 5-Amino-6-(1-D-ribitylamino)uracil (R00066, EC 2.5.1.9). Catalysed by riboflavin synthase: ribE (DER53_16015).
(8) Riboflavin => FMN. ATP + Riboflavin <=> ADP + FMN (R00549, EC 2.7.1.26). Catalysed by riboflavin kinase / FMN adenylyltransferase: ribF (DER53_10365), DER53_14670.
(9) FMN => FAD. ATP + FMN <=> Diphosphate + FAD (R00161, EC 2.7.7.2). Catalysed by riboflavin kinase / FMN adenylyltransferase: ribF, DER53_14670.

[Further reactions]
FMN => Reduced FMN. Reduced FMN + NADP+ <=> FMN + NADPH + H+ (R05706, EC 1.5.1.38). Catalysed by FMN reductase (NADPH): nfsA (DER53_13380).
Dimethylallyl diphosphate => Dimethylallyl phosphate. Dimethylallyl diphosphate + H2O <=> Dimethylallyl phosphate + Orthophosphate (R12896, EC 3.6.1.-). Catalysed by ADP-ribose diphosphatase: DER53_16135.
Prenol => Dimethylallyl phosphate. Prenol + ATP <=> Dimethylallyl phosphate + ADP (R12897, EC 2.7.1.-). Catalysed by hydroxyethylthiazole kinase: thiM (DER53_14150).

[Modules complete in this genome]
Riboflavin biosynthesis, plants and bacteria, GTP => riboflavin/FMN/FAD (M00125)
